Pentose phosphate pathway in Lactobacillus parabrevis ATCC 53295
Subsystem of AGORA2 Lactobacillus parabrevis ATCC 53295, a genome-scale metabolic model of Lactobacillus parabrevis ATCC 53295, version 2.01. It holds 24 reactions and 23 genes.
Reactions are grouped by the subsystem they have in other AGORA2 strains.

1. Deoxyribokinase (DRBK), EC 2.7.1.15
   ATP + 2-deoxy-D-ribose → 2-deoxy-D-ribose 5-phosphate(2-) + ADP + proton  (cytoplasm)
   Genes: F810_RS0103330 or F810_RS0106610 or F810_RS0110755
   Rhea 30874; KEGG R02750; MetaNetX MNXR97781

2. 2-Deoxy-D-ribose-5-phosphate acetaldehyde-lyase (DRPAr), EC 4.1.2.4
   2-deoxy-D-ribose 5-phosphate(2-) ⇌ Acetaldehyde + Glyceraldehyde 3-phosphate  (cytoplasm)
   Genes: F810_RS0107295
   MetaNetX MNXR50871

3. Transaldolase (TALA), EC 2.2.1.2
   Glyceraldehyde 3-phosphate + Sedoheptulose 7-phosphate ⇌ D-Erythrose 4-phosphate + D-Fructose 6-phosphate  (cytoplasm)
   Genes: F810_RS0102740
   KEGG R01827; MetaNetX MNXR104715

4. Transketolase (TKT2), EC 2.2.1.1
   D-Erythrose 4-phosphate + D-xylulose 5-phosphate(2-) ⇌ D-Fructose 6-phosphate + Glyceraldehyde 3-phosphate  (cytoplasm)
   Genes: F810_RS0103325
   KEGG R01830; MetaNetX MNXR104869

5. Transketolase (TKT1), EC 2.2.1.1
   alpha-D-Ribose 5-phosphate + D-xylulose 5-phosphate(2-) ⇌ Glyceraldehyde 3-phosphate + Sedoheptulose 7-phosphate  (cytoplasm)
   Genes: F810_RS0103325
   MetaNetX MNXR104868

6. 2-Deoxy-D-Ribose 1-Phosphate 1, 5-Phosphomutase Ec:5.4.2.7 (r0570)
   2-Deoxy-D-ribose 1-phosphate ⇌ 2-deoxy-D-ribose 5-phosphate(2-)  (cytoplasm)
   Genes: F810_RS0111020 or F810_RS0107300
   MetaNetX MNXR4396

7. beta-D-Glucose-6-phosphateNADP+ 1-oxoreductase (G6PBDH), EC 1.1.1.49
   beta-D-glucose 6-phosphate + Nicotinamide adenine dinucleotide phosphate ⇌ 6-phospho-D-glucono-1,5-lactone + proton + Nicotinamide adenine dinucleotide phosphate - reduced  (cytoplasm)
   Genes: F810_RS0111735
   MetaNetX MNXR2456

8. 6-Phosphogluconolactonase (PGL), EC 3.1.1.31
   6-phospho-D-glucono-1,5-lactone + Water → 6-Phospho-D-gluconate + proton  (cytoplasm)
   Genes: F810_RS0109825
   Rhea 12559; KEGG R02035; MetaNetX MNXR102539

9. 6-phosphogluconate dehydratase (EDD), EC 4.2.1.12
   6-Phospho-D-gluconate → 2-Dehydro-3-deoxy-D-gluconate 6-phosphate + Water  (cytoplasm)
   MetaNetX MNXR1874

10. 2-dehydro-3-deoxy-phosphogluconate aldolase (EDA), EC 4.1.2.14
   2-Dehydro-3-deoxy-D-gluconate 6-phosphate → Glyceraldehyde 3-phosphate + Pyruvate  (cytoplasm)

11. Phosphogluconate Dehydrogenase (GND), EC 1.1.1.351, 1.1.1.44
   6-Phospho-D-gluconate + Nicotinamide adenine dinucleotide phosphate → Carbon dioxide + Nicotinamide adenine dinucleotide phosphate - reduced + D-ribulose 5-phosphate(2-)  (cytoplasm)
   Genes: F810_RS0111750 or F810_RS0107120
   Rhea 10119; KEGG R01528; MetaNetX MNXR100389

12. Ribulose 5-Phosphate 3-Epimerase (RPE), EC 5.1.3.1
   D-ribulose 5-phosphate(2-) ⇌ D-xylulose 5-phosphate(2-)  (cytoplasm)
   Genes: F810_RS0104405
   KEGG R01529; MetaNetX MNXR104083

13. D-Xylulose 5-phosphate D-glyceraldehyde-3-phosphate-lyase (XU5PG3PL), EC 4.1.2.22
   hydrogenphosphate + D-xylulose 5-phosphate(2-) → Acetyl phosphate + Glyceraldehyde 3-phosphate + Water  (cytoplasm)
   Genes: F810_RS0107015 or F810_RS0110225
   MetaNetX MNXR79509

14. Ribose-5-Phosphate Isomerase (RPI), EC 5.3.1.6
   alpha-D-Ribose 5-phosphate ⇌ D-ribulose 5-phosphate(2-)  (cytoplasm)
   Genes: F810_RS0111580
   MetaNetX MNXR104084

15. phosphogluconate dehydrogenase, NAD-dependent (GND2)
   6-Phospho-D-gluconate + Nicotinamide adenine dinucleotide → Carbon dioxide + Nicotinamide adenine dinucleotide - reduced + D-ribulose 5-phosphate(2-)  (cytoplasm)
   Genes: F810_RS0107120 or F810_RS0111750
   MetaNetX MNXR22552

16. glucose 6-phosphate dehydrogenase (G6PDH2)
   D-Glucose 6-phosphate + Nicotinamide adenine dinucleotide phosphate → 6-phospho-D-glucono-1,5-lactone + proton + Nicotinamide adenine dinucleotide phosphate - reduced  (cytoplasm)
   Genes: F810_RS0111735

17. Glucose dehydrogenase (ubiquinone-8 as acceptor) (GLCDe)
   D-glucose [extracellular] + Water [extracellular] + Ubiquinone-8 [cytoplasm] → D-gluconate [extracellular] + proton [extracellular] + Ubiquinol-8 [cytoplasm]
   MetaNetX MNXR94190

18. gluconokinase (GNK), EC 2.7.1.12
   ATP + D-gluconate → 6-Phospho-D-gluconate + ADP + proton  (cytoplasm)
   Genes: F810_RS0107125 or F810_RS0111715
   Rhea 19436; KEGG R01737; MetaNetX MNXR100390

19. Phosphopentomutase (PPM), EC 5.4.2.-, 5.4.2.2, 5.4.2.7
   alpha-D-Ribose 1-phosphate ⇌ alpha-D-Ribose 5-phosphate  (cytoplasm)
   Genes: F810_RS0111020 or F810_RS0107300
   MetaNetX MNXR103115

20. Phosphoribosylpyrophosphate Synthetase (PRPPS), EC 2.7.6.1
   ATP + alpha-D-Ribose 5-phosphate ⇌ AMP + proton + 5-Phospho-alpha-D-ribose 1-diphosphate  (cytoplasm)
   Genes: F810_RS0105255 or F810_RS0103360
   MetaNetX MNXR103215

21. Ribokinase (RBK), EC 2.7.1.15
   ATP + D-ribose → ADP + proton + alpha-D-Ribose 5-phosphate  (cytoplasm)
   Genes: F810_RS0106610 or F810_RS0110755 or F810_RS0103330
   MetaNetX MNXR103431

22. D-Ribulokinase (RBK_D), EC 2.7.1.47
   ATP + D-ribulose → ADP + proton + D-ribulose 5-phosphate(2-)  (cytoplasm)
   Genes: F810_RS0107590

23. L-ribulokinase (L-ribulose) (RBK_L1), EC 2.7.1.16
   ATP + L-Ribulose → ADP + proton + L-Ribulose 5-phosphate  (cytoplasm)
   Genes: F810_RS0107590
   MetaNetX MNXR5448

24. Xylulokinase (XYLK), EC 2.7.1.17
   ATP + D-xylulose → ADP + proton + D-xylulose 5-phosphate(2-)  (cytoplasm)
   Genes: F810_RS0106900 or F810_RS0106260
   KEGG R01639; MetaNetX MNXR105255